Pyridoxine 5'-phosphate biosynthesis in Paracoccus sigandri

Class: Cofactor biosynthesis. Proteins placed by automatic annotation (unreviewed entries).

Sub-pathway: pyridoxine 5'-phosphate from D-erythrose 4-phosphate
Step 4 of 5: 4-hydroxythreonine-4-phosphate dehydrogenase (EC 1.1.1.262). Genes: pdxA (D3P05_14550, A0A419A4R1)
  4-(phosphooxy)-L-threonine + NAD(+) = 3-amino-2-oxopropyl phosphate + CO2 + NADH [RHEA:32275]
Step 5 of 5: pyridoxine 5'-phosphate synthase (EC 2.6.99.2). Genes: pdxJ (D3P05_06315, A0A419A9B1)
  3-amino-2-oxopropyl phosphate + 1-deoxy-D-xylulose 5-phosphate = pyridoxine 5'-phosphate + phosphate + 2 H2O + H(+) [RHEA:15265]
